A KEGG organism pathway
Organism: Allobosea sp. Tri-49 (Prokaryotes > Bacteria > Alphaproteobacteria > Allobosea)
Projected from a reference pathway through KEGG orthologs, so not all of it need apply to this organism.

Genes
- BLM15_29255: molecular chaperone HtpG [K04079]
- BLM15_29200: heat-shock protein Hsp20 [K13993]
- BLM15_29205: hypothetical protein [K13993]
- BLM15_29210: hypothetical protein [K13993]

This pathway is Protein processing in endoplasmic reticulum - Allobosea sp. Tri-49.
KEGG pathway boi04141
Class: Genetic Information Processing > Folding, sorting and degradation
